# Protein biosynthesis > ribosome biogenesis > small ribosomal subunit (SSU) > SSU proteome > component RPS5

Organism: Aquilegia oxysepala
Source: MapMan bin assignment (PLAZA 5.0)

Genes assigned to this bin (2):
- Aqoxy1G00457
- Aqoxy2G00523

Identifier: 17.1.3.1.6
Parent bin: Protein biosynthesis > ribosome biogenesis > small ribosomal subunit (SSU) > SSU proteome
